# MicroRNAs in cancer - Myotis yumanensis (Yuma myotis)
KEGG pathway myum05206
Organism: Myotis yumanensis (Yuma myotis) (Eukaryotes > Animals > Mammals > Chiroptera)
The steps and any description are KEGG's general ones. This genome's genes are matched to them by orthology.
Class: Human Diseases > Cancer: overview

## Genes
  WNT3 (138993701): (RefSeq) proto-oncogene Wnt-3 [K00312]
  WNT3A (139011263): (RefSeq) protein Wnt-3a [K00312]
  HMOX1 (139007508): heme oxygenase 1 [K00510; EC 1.14.14.18]
  DNMT1 (139010923): DNA (cytosine-5)-methyltransferase 1 [K00558; EC 2.1.1.37]
  PIK3CD (139002846): (RefSeq) phosphatidylinositol 4,5-bisphosphate 3-kinase catalytic subunit delta isoform isoform X1 [K00922; EC 2.7.1.153]
  PIK3CA (139004081): (RefSeq) phosphatidylinositol 4,5-bisphosphate 3-kinase catalytic subunit alpha isoform [K00922; EC 2.7.1.153]
  PIK3CB (139022390): (RefSeq) phosphatidylinositol 4,5-bisphosphate 3-kinase catalytic subunit beta isoform isoform X1 [K00922; EC 2.7.1.153]
  PTEN (139021913): phosphatidylinositol-3,4,5-trisphosphate 3-phosphatase and dual-specificity protein phosphatase PTEN [K01110; EC 3.1.3.16, 3.1.3.48, 3.1.3.67]
  PLCG1 (139014149): (RefSeq) 1-phosphatidylinositol 4,5-bisphosphate phosphodiesterase gamma-1 isoform X1 [K01116; EC 3.1.4.11]
  PLAU (139022033): (RefSeq) urokinase-type plasminogen activator [K01348; EC 3.4.21.73]
  GLS2 (139007018): glutaminase [K01425; EC 3.5.1.2]
  GLS (139014870): glutaminase [K01425; EC 3.5.1.2]
  APC (139008809): adenomatosis polyposis coli protein [K02085]
  APC2 (139010779): adenomatosis polyposis coli protein [K02085]
  CDK6 (139016347): cyclin-dependent kinase 6 [K02091; EC 2.7.11.22]
  BCL2 (139013922): apoptosis regulator Bcl-2 [K02161]
  CASP3 (139005903): caspase 3 [K02187; EC 3.4.22.56]
  FZD3 (139010714): frizzled 3 [K02329]
  MCL1 (138995545): myeloid leukemia cell differntiation protein MCL-1 [K02539]
  NFKB1 (138992969): nuclear factor NF-kappa-B p105 subunit [K02580]
  NOTCH1 (139020617): Notch 1 [K02599]
  PIK3R3 (139003233): (RefSeq) phosphatidylinositol 3-kinase regulatory subunit gamma [K02649]
  PIK3R1 (139008634): (RefSeq) phosphatidylinositol 3-kinase regulatory subunit alpha isoform X1 [K02649]
  PIK3R2 (139011132): (RefSeq) phosphatidylinositol 3-kinase regulatory subunit beta [K02649]
  PRKCA (138993756): (RefSeq) protein kinase C alpha type isoform X1 [K02677; EC 2.7.11.13]
  HRAS (139018599): (RefSeq) GTPase HRas isoform X1 [K02833]
  SOS2 (139013792): son of sevenless [K03099]
  SOS1 (139019838): son of sevenless [K03099]
  PDGFA (139010130): (RefSeq) platelet-derived growth factor subunit A isoform X1 [K04359]
  EGFR (139016584): epidermal growth factor receptor [K04361; EC 2.7.10.1]
  PDGFRA (138995823): platelet-derived growth factor receptor alpha [K04363; EC 2.7.10.1]
  GRB2 (138994590): (RefSeq) growth factor receptor-bound protein 2 isoform X1 [K04364]
  RAF1 (139022440): RAF proto-oncogene serine/threonine-protein kinase [K04366; EC 2.7.11.1]
  MAP2K1 (139013923): mitogen-activated protein kinase kinase 1 [K04368; EC 2.7.12.2]
  MAP2K2 (139010841): mitogen-activated protein kinase kinase 2 [K04369; EC 2.7.12.2]
  MAPK1 (138997965): mitogen-activated protein kinase 1/3 [K04371; EC 2.7.11.24]
  MAPK3 (139009286): mitogen-activated protein kinase 1/3 [K04371; EC 2.7.11.24]
  MYC (138993188): Myc proto-oncogene protein [K04377]
  STMN1 (139003024): stathmin 1 [K04381]
  CRK (138994682): C-crk adapter molecule crk [K04438]
  CRKL (138998037): C-crk adapter molecule crk [K04438]
  139009544: ribosomal protein S6 kinase alpha-5 [K04445; EC 2.7.11.1]
  RPS6KA5 (139010428): ribosomal protein S6 kinase alpha-5 [K04445; EC 2.7.11.1]
  TP53 (138994016): tumor protein p53 [K04451]
  MAPK7 (138993889): mitogen-activated protein kinase 7 [K04464; EC 2.7.11.24]
  EP300 (139007595): E1A/CREB-binding protein [K04498; EC 2.3.1.48]
  CREBBP (139009106): E1A/CREB-binding protein [K04498; EC 2.3.1.48]
  CCND1 (139018840): G1/S-specific cyclin-D1 [K04503]
  RHOA (138992454): (RefSeq) transforming protein RhoA [K04513]
  139017424: transforming protein RhoA-like isoform X1 [K04513]
  ROCK1 (139013980): Rho-associated protein kinase 1 [K04514; EC 2.7.11.39]
  BMPR2 (139014931): bone morphogenetic protein receptor type-2 [K04671; EC 2.7.11.30]
  STAT3 (138994394): signal transducer and activator of transcription 3 [K04692]
  SOCS1 (139008239): suppressor of cytokine signaling 1 [K04694]
  PIM1 (139012551): proto-oncogene serine/threonine-protein kinase Pim-1 [K04702; EC 2.7.11.1]
  ATM (139017489): serine-protein kinase ATM [K04728; EC 2.7.11.1]
  ERBB2 (138994326): receptor tyrosine-protein kinase erbB-2 [K05083; EC 2.7.10.1]
  ERBB3 (139007045): receptor tyrosine-protein kinase erbB-3 [K05084; EC 2.7.10.1]
  PDGFRB (139010325): platelet-derived growth factor receptor beta [K05089; EC 2.7.10.1]
  FGFR3 (138998386): fibroblast growth factor receptor 3 [K05094; EC 2.7.10.1]
  MET (139016126): proto-oncogene tyrosine-protein kinase Met [K05099; EC 2.7.10.1]
  VEGFA (139012479): (RefSeq) vascular endothelial growth factor A, long form [K05448]
  EFNA4 (138995664): (RefSeq) ephrin-A4 isoform X1 [K05462]
  EFNA3 (138995665): (RefSeq) ephrin-A3 isoform X1 [K05462]
  EFNA1 (138996392): (RefSeq) ephrin-A1 [K05462]
  EFNA5 (139008792): (RefSeq) ephrin-A5 isoform X1 [K05462]
  EFNA2 (139010770): (RefSeq) ephrin-A2 [K05462]
  ABCB1 (139016321): ATP-binding cassette, subfamily B (MDR/TAP), member 1 [K05658; EC 7.6.2.2]
  ABCC1 (139009025): ATP-binding cassette, subfamily C (CFTR/MRP), member 1 [K05665; EC 7.6.2.3]
  RDX (139017481): radixin [K05762]
  PLCG2 (138997369): (RefSeq) 1-phosphatidylinositol 4,5-bisphosphate phosphodiesterase gamma-2 [K05859; EC 3.1.4.11]
  CDC25B (139013729): M-phase inducer phosphatase 2 [K05866; EC 3.1.3.48]
  CDC25C (139010447): M-phase inducer phosphatase 3 [K05867; EC 3.1.3.48]
  138992901: histone deacetylase 1/2 [K06067; EC 3.5.1.98]
  HDAC1 (139003125): histone deacetylase 1/2 [K06067; EC 3.5.1.98]
  HDAC2 (139012242): histone deacetylase 1/2 [K06067; EC 3.5.1.98]
  TNR (138995747): (RefSeq) tenascin-R isoform X1 [K06252]
  TNN (138996229): (RefSeq) tenascin-N [K06252]
  TNXB (139012674): (RefSeq) LOW QUALITY PROTEIN: tenascin-X [K06252]
  TNC (139020810): (RefSeq) tenascin isoform X1 [K06252]
  CD44 (139018864): CD44 antigen isoform X1 [K06256]
  SHC1 (138995395): SHC-transforming protein 1 [K06279]
  ITGA5 (139007066): integrin alpha-5 [K06484]
  ITGB3 (138994073): integrin beta-3 isoform X1 [K06493]
  ABL1 (139020682): abelson tyrosine-protein kinase 1 [K06619; EC 2.7.10.2]
  E2F3 (139003592): transcription factor E2F3 [K06620]
  139021300: cyclin-dependent kinase inhibitor 2A [K06621]
  CDKN1B (139007327): cyclin-dependent kinase inhibitor 1B [K06624]
  CDKN1A (139012562): cyclin-dependent kinase inhibitor 1A [K06625]
  CCNE2 (138993126): G1/S-specific cyclin-E1 [K06626]
  CCNE1 (138996706): G1/S-specific cyclin-E1 [K06626]
  MDM2 (139006927): (RefSeq) E3 ubiquitin-protein ligase Mdm2 [K06643; EC 2.3.2.27]
  CDC25A (138992415): M-phase inducer phosphatase 1 [K06645; EC 3.1.3.48]
  139005238: M-phase inducer phosphatase 1 [K06645; EC 3.1.3.48]
  IRS2 (139006078): insulin receptor substrate 2 [K07187]
  MTOR (139002866): (RefSeq) serine\/threonine-protein kinase mTOR isoform X1 [K07203; EC 2.7.11.1]
  RPTOR (138993896): (RefSeq) regulatory-associated protein of mTOR isoform X1 [K07204]
  IKBKB (139006025): inhibitor of nuclear factor kappa-B kinase subunit beta [K07209; EC 2.7.11.10]
  CYP1B1 (139019830): cytochrome P450 family 1 subfamily B1 [K07410; EC 1.14.14.1]
  CYP24A1 (139013612): vitamin D3 24-hydroxylase [K07436; EC 1.14.15.16]
  VIM (139021768): vimentin [K07606]
  KRAS (139007267): (RefSeq) GTPase KRas isoform X1 [K07827]
  NRAS (138995405): (RefSeq) GTPase NRas [K07828]
  MMP16 (138992877): matrix metalloproteinase-16 (membrane-inserted) [K07996; EC 3.4.24.-]
  EZR (139012057): ezrin [K08007]
  DDIT4 (139022005): DNA-damage-inducible transcript 4 [K08270]
  ST14 (138997683): suppressor of tumorigenicity protein 14 [K08670; EC 3.4.21.109]
  HMGA2 (139005396): high mobility group AT-hook protein 2 [K09283]
  HOXD10 (139015639): homrobox protein Hox-D10 [K09295]
  ZEB1 (139019762): zinc finger homeobox protein 1 [K09299]
  E2F2 (139002986): transcription factor E2F2 [K09389]
  RASSF1 (138992486): Ras association domain-containing protein 1 [K09850]
  MDM4 (138996246): protein Mdm4 [K10127]
  SERPINB5 (139013926): serpin B5 [K10139]
  CCNG1 (139010254): cyclin G1 [K10145]
  TP63 (139003999): tumor protein p63 [K10149]
  CCND2 (139006830): G1/S-specific cyclin-D2 [K10151]
  TPM1 (139014485): tropomyosin 1 [K10373]
  UBE2I (139009210): ubiquitin-conjugating enzyme E2 I [K10577]
  BRCA1 (138994789): breast cancer type 1 susceptibility protein [K10605; EC 2.3.2.27]
  HDAC5 (138994930): histone deacetylase 4/5 [K11406; EC 3.5.1.98]
  HDAC4 (139015152): histone deacetylase 4/5 [K11406; EC 3.5.1.98]
  SIRT1 (139021958): NAD-dependent protein deacetylase sirtuin 1 [K11411; EC 2.3.1.286]
  EZH2 (139016292): [histone H3]-lysine27 N-trimethyltransferase EZH2 [K11430; EC 2.1.1.356]
  BMI1 (139021916): polycomb group RING finger protein 4 [K11459]
  DICER1 (139008840): endoribonuclease Dicer [K11592; EC 3.1.26.-]
  138995529: prostaglandin-endoperoxide synthase 2 [K11987; EC 1.14.99.1]
  PTGS2 (138996444): prostaglandin-endoperoxide synthase 2 [K11987; EC 1.14.99.1]
  TRIM71 (138992766): tripartite motif-containing protein 71 [K12035; EC 2.3.2.27]
  MARCKS (139012244): myristoylated alanine-rich C-kinase substrate [K12561]
  TGFB2 (138999262): (RefSeq) transforming growth factor beta-2 proprotein [K13376]
  SLC7A1 (139006766): solute carrier family 7 (cationic amino acid transporter), member 1 [K13863]
  BAK1 (139013263): Bcl-2 homologous antagonist/killer [K14021]
  SLC45A3 (138995863): solute carrier family 45, member 3 [K15379]
  IRS1 (139015066): insulin receptor substrate 1 [K16172]
  BCL2L11 (139020101): Bcl-2-like protein 11 [K16341]
  THBS1 (139017170): (RefSeq) thrombospondin-1 [K16857]
  PDCD4 (139021738): programmed cell death protein 4 [K16865]
  TIMP3 (139007502): metalloproteinase inhibitor 3 [K16866]
  SPRY2 (139006557): protein sprouty homolog 2 [K17383]
  PDGFB (139007573): (RefSeq) platelet-derived growth factor subunit B isoform X1 [K17386]
  KIF23 (139013854): (RefSeq) kinesin-like protein KIF23 isoform X1 [K17387]
  IGF2BP1 (138993868): insulin-like growth factor 2 mRNA-binding protein 1 [K17391]
  DNMT3A (139019737): DNA (cytosine-5)-methyltransferase 3 [K17398; EC 2.1.1.37]
  ZFPM2 (138993000): zinc finger protein ZFPM2 [K17442]
  SHC4 (139015564): SHC-transforming protein 4 [K17449]
  E2F1 (139013817): transcription factor E2F1 [K17454]
  RECK (139021049): reversion-inducing-cysteine-rich protein with kazal motifs [K17461]
  PRKCE (139019869): novel protein kinase C epsilon type [K18050; EC 2.7.11.13]
  PRKCB (139009377): classical protein kinase C beta type [K19662; EC 2.7.11.13]
  PRKCG (138999683): classical protein kinase C gamma type [K19663; EC 2.7.11.13]
  NOTCH2 (138995430): Notch 2 [K20994]
  NOTCH3 (139011064): Notch 3 [K20995]
  NOTCH4 (139012665): Notch 4 [K20996]
  FSCN1 (139010170): (RefSeq) fascin [K23551]
  ZEB2 (139015336): zinc finger homeobox protein 2 [K23560]
